(R)-mevalonate degradation in Chryseobacterium bernardetii

Class: Metabolic intermediate metabolism. Proteins placed by automatic annotation (unreviewed entries).

Sub-pathway: (S)-3-hydroxy-3-methylglutaryl-CoA from (R)-mevalonate
Step 1 of 1: hydroxymethylglutaryl-CoA reductase (EC 1.1.1.88). Genes: EG339_01200 (A0A3G6T1J0)
  (R)-mevalonate + 2 NAD(+) + CoA = (3S)-3-hydroxy-3-methylglutaryl-CoA + 2 NADH + 2 H(+) [RHEA:14833]
